Organism: Cryobacterium arcticum. Proteins placed by automatic annotation (unreviewed entries).

Sub-pathway: D-glyceraldehyde 3-phosphate and acetaldehyde from 2-deoxy-alpha-D-ribose 1-phosphate
Step 2 of 2: deoxyribose-phosphate aldolase (EC 4.1.2.4). Genes: deoC (PA27867_1552, A0A1B1BIS0), deoC (PA27867_2593, A0A1B1BLK7), deoC (CTB96_11840, A0A317ZLP1), deoC (CTB96_16865, A0A317ZP17)
  2-deoxy-D-ribose 5-phosphate = D-glyceraldehyde 3-phosphate + acetaldehyde [RHEA:12821]

Pathway: 2-deoxy-D-ribose 1-phosphate degradation (carbohydrate degradation) in Cryobacterium arcticum.
